Organism: Raineyella antarctica. Proteins placed by automatic annotation (unreviewed entries).

Sub-pathway: CoA from (R)-pantothenate
Step 1 of 5: pantothenate kinase (EC 2.7.1.33). Genes: coaA (GA0111570_11395, A0A1G6I2M4)
  (R)-pantothenate + ATP = (R)-4'-phosphopantothenate + ADP + H(+) [RHEA:16373]
Step 3 of 5: phosphopantothenoylcysteine decarboxylase (EC 4.1.1.36); phosphopantothenate--cysteine ligase (CTP) (EC 6.3.2.5). Genes: coaBC (GA0111570_11094, A0A1G6HIA0)
  N-[(R)-4-phosphopantothenoyl]-L-cysteine + H(+) = (R)-4'-phosphopantetheine + CO2 [RHEA:16793]
  (R)-4'-phosphopantothenate + L-cysteine + CTP = N-[(R)-4-phosphopantothenoyl]-L-cysteine + CMP + diphosphate + H(+) [RHEA:19397]
Step 4 of 5: pantetheine-phosphate adenylyltransferase (EC 2.7.7.3). Genes: coaD (GA0111570_10859, A0A1G6HB45)
  (R)-4'-phosphopantetheine + ATP + H(+) = 3'-dephospho-CoA + diphosphate [RHEA:19801]
Step 5 of 5: dephospho-CoA kinase (EC 2.7.1.24). Genes: coaE (GA0111570_101380, A0A1G6GEC8)
  3'-dephospho-CoA + ATP = ADP + CoA + H(+) [RHEA:18245]

Pathway: coenzyme A biosynthesis (cofactor biosynthesis) in Raineyella antarctica.
